One subsystem of EMBL GEMs Nocardia veterana NBRC 100344, a genome-scale metabolic model of Nocardia veterana NBRC 100344: 35 reactions and 33 genes.
The model file names no subsystems; reactions are grouped by the subsystem or pathway that their identifiers have in BiGG, VMH, KEGG or MetaCyc, so a group may be only a fragment of its pathway.

- N2-Acetyl-L-ornithine + H2O => Acetate + Ornithine in the cytosol. Acetylornithine deacetylase (EC 3.5.1.16), encoded by WP_051031535.1.
- Carbamoyl phosphate + Ornithine <=> L-Citrulline + H+ + Phosphate in the cytosol. Ornithine carbamoyltransferase (EC 2.1.3.3), encoded by WP_040718541.1.
- L-Aspartate + ATP + L-Citrulline => AMP + N(omega)-(L-Arginino)succinate + H+ + Diphosphate in the cytosol. Argininosuccinate synthase (EC 6.3.4.5), encoded by WP_040718545.1.
- N(omega)-(L-Arginino)succinate <=> L-Arginine + Fumarate in the cytosol. Argininosuccinate lyase (EC 4.3.2.1), encoded by WP_040718547.1.
- L-Arginine + H+ => Agmatine + CO2 in the cytosol. Arginine decarboxylase (EC 4.1.1.19), encoded by WP_040719778.1 or WP_083893109.1.
- Agmatine + H2O => Putrescine + Urea in the cytosol. Agmatinase (EC 3.5.3.11), no gene assigned.
- 2-Oxoglutarate + Putrescine => 4-Aminobutanal + L-Glutamate in the cytosol. Putrescine Transaminase (EC 2.6.1.82), encoded by WP_040716675.1 or WP_040720369.1.
- 4-Aminobutanal + H2O + Nicotinamide adenine dinucleotide => 4-Aminobutanoate + 2 H+ + Nicotinamide adenine dinucleotide - reduced in the cytosol. Aminobutyraldehyde dehydrogenase (EC 1.2.1.3), encoded by WP_040722497.1.
- 4-Aminobutanoate + 2-Oxoglutarate => L-Glutamate + Succinic semialdehyde in the cytosol. 4-aminobutyrate transaminase (EC 2.6.1.19), encoded by WP_040717262.1 or WP_040720369.1.
- Acetyl-CoA + L-Glutamate => N-Acetyl-L-glutamate + Coenzyme A + H+ in the cytosol. N-acetylglutamate synthase (EC 2.3.1.1), encoded by WP_040718539.1 or WP_051031648.1.
- N-Acetyl-L-glutamate + ATP => N-Acetyl-L-glutamyl 5-phosphate + ADP in the cytosol. Acetylglutamate kinase (EC 2.7.2.8), encoded by WP_051031398.1.
- N-Acetyl-L-glutamate 5-semialdehyde + Nicotinamide adenine dinucleotide phosphate + Phosphate <=> N-Acetyl-L-glutamyl 5-phosphate + H+ + Nicotinamide adenine dinucleotide phosphate - reduced in the cytosol. N-acetyl-g-glutamyl-phosphate reductase (EC 1.2.1.38), encoded by WP_040718585.1.
- N2-Acetyl-L-ornithine + 2-Oxoglutarate <=> N-Acetyl-L-glutamate 5-semialdehyde + L-Glutamate in the cytosol. Acetylornithine transaminase (EC 2.6.1.11), encoded by WP_040718540.1.
- N-Acetyl-L-glutamate 5-semialdehyde + H2O => Acetate + L-Glutamate 5-semialdehyde in the cytosol. N-acetylornithine deacetylase, encoded by WP_051031535.1.
- L-Glutamate 5-semialdehyde => 1-Pyrroline-5-carboxylate + H+ + H2O in the cytosol. L-glutamate 5-semialdehyde dehydratase (spontaneous), spontaneous (no gene).
- 1-Pyrroline-5-carboxylate + 2 H2O + Nicotinamide adenine dinucleotide => L-Glutamate + H+ + Nicotinamide adenine dinucleotide - reduced in the cytosol. 1-pyrroline-5-carboxylate dehydrogenase (EC 1.5.1.12), encoded by WP_040721569.1.
- ATP + L-Glutamate => ADP + L-Glutamate 5-phosphate in the cytosol. Glutamate 5-kinase (EC 2.7.2.11), encoded by WP_040718040.1.
- L-Glutamate 5-phosphate + H+ + Nicotinamide adenine dinucleotide phosphate - reduced => L-Glutamate 5-semialdehyde + Nicotinamide adenine dinucleotide phosphate + Phosphate in the cytosol. Glutamate-5-semialdehyde dehydrogenase (EC 1.2.1.41), encoded by WP_040718085.1.
- L-Glutamate 5-phosphate + H+ + Nicotinamide adenine dinucleotide - reduced => L-Glutamate 5-semialdehyde + Nicotinamide adenine dinucleotide + Phosphate in the cytosol. Glutamate 5 semialdehyde dehydrogenase (EC 1.2.1.41), encoded by WP_040718085.1.
- L-Glutamate + 2-keto-4-methylthiobutyrate => 2-Oxoglutarate + L-Methionine in the cytosol. 2-keto-4-methylthiobutyrate transamination (EC 2.6.1.5, 2.6.1.57), encoded by WP_040721109.1.
- 2-Oxoglutarate + Ornithine => L-Glutamate + L-Glutamate 5-semialdehyde in the cytosol. Ornithine transaminase (EC 2.6.1.13), encoded by WP_040716675.1.
- 1-Pyrroline-5-carboxylate + 2 H+ + Nicotinamide adenine dinucleotide phosphate - reduced => Nicotinamide adenine dinucleotide phosphate + L-Proline in the cytosol. Pyrroline-5-carboxylate reductase (EC 1.5.1.2), encoded by WP_083893239.1.
- Flavin adenine dinucleotide oxidized + L-Proline => 1-Pyrroline-5-carboxylate + Flavin adenine dinucleotide reduced + H+ in the cytosol. Proline dehydrogenase (EC 1.5.99.8), encoded by WP_083893159.1.
- 1-Pyrroline-5-carboxylate + 2 H+ + Nicotinamide adenine dinucleotide - reduced => Nicotinamide adenine dinucleotide + L-Proline in the cytosol. Pyrroline-5-carboxylate reductase(nadh) (EC 1.5.99.8), encoded by WP_083893239.1.
- H2O + Nicotinamide adenine dinucleotide + Succinic semialdehyde => 2 H+ + Nicotinamide adenine dinucleotide - reduced + Succinate in the cytosol. Succinate-semialdehyde dehydrogenase (NAD) (EC 1.2.1.24), encoded by WP_040717855.1 or WP_040720368.1 or WP_085997216.1.
- H2O + Nicotinamide adenine dinucleotide phosphate + Succinic semialdehyde => 2 H+ + Nicotinamide adenine dinucleotide phosphate - reduced + Succinate in the cytosol. Succinate-semialdehyde dehydrogenase (NADP) (EC 1.2.1.79), encoded by WP_040717855.1 or WP_040719322.1 or WP_040720368.1 or WP_040722015.1 or WP_040722497.1 or WP_085997216.1.
- S-Adenosylmethioninamine + Putrescine => 5-Methylthioadenosine + H+ + Spermidine in the cytosol. Spermidine synthase (EC 2.5.1.16), no gene assigned.
- 5-Methylthioadenosine + Phosphate => Adenine + 5-Methylthio-5-deoxy-D-ribose 1-phosphate in the cytosol. 5  methylthioadenosine phosphorylase (EC 2.4.2.28), encoded by WP_040716930.1.
- 5-Methylthio-5-deoxy-D-ribose 1-phosphate <=> 5-Methylthio-5-deoxy-D-ribulose 1-phosphate in the cytosol. 5-methylthioribose-1-phosphate isomerase (EC 5.3.1.23), encoded by WP_040719314.1.
- 5-Methylthio-5-deoxy-D-ribulose 1-phosphate => H2O + 2,3-diketo-5-methylthio-1-phosphopentane in the cytosol. 5-Methylthio-5-deoxy-D-ribulose 1-phosphate dehydratase (EC 4.2.1.109), no gene assigned.
- 3 H2O + 2 Nicotinamide adenine dinucleotide + 2,3-diketo-5-methylthio-1-phosphopentane => Formate + 4 H+ + 2 Nicotinamide adenine dinucleotide - reduced + Phosphate + 2-keto-4-methylthiobutyrate in the cytosol. 2,3-diketo-5-methylthio-1-phosphopentane degradation reaction, no gene assigned.
- Ornithine => Ammonium + L-Proline in the cytosol. Ornithine cyclodeaminase (EC 4.3.1.12), encoded by WP_040722945.1.
- H+ + Ornithine => CO2 + Putrescine in the cytosol. Ornithine Decarboxylase (EC 4.1.1.17), encoded by WP_040719778.1 or WP_040720313.1.
- S-Adenosyl-L-methionine + H+ => S-Adenosylmethioninamine + CO2 in the cytosol. Adenosylmethionine decarboxylase (EC 4.1.1.50), encoded by WP_040720286.1.
- 2 ATP + L-Glutamine + H2O + Bicarbonate => 2 ADP + Carbamoyl phosphate + L-Glutamate + 2 H+ + Phosphate in the cytosol. Carbamoyl-phosphate synthase (glutamine-hydrolysing) (EC 6.3.5.5), encoded by WP_040720041.1 or WP_040720043.1.

Genes: WP_040717262.1, WP_040720369.1, WP_040722497.1, WP_051031398.1, WP_040718539.1, WP_051031648.1, WP_051031535.1, WP_040718540.1, WP_040720286.1, WP_040718585.1, WP_040719778.1, WP_083893109.1, WP_040718547.1, WP_040718545.1, WP_040720041.1, WP_040720043.1, WP_040718085.1, WP_040718040.1, WP_040716930.1, WP_040719314.1, WP_040718541.1, WP_040722945.1, WP_040720313.1, WP_040716675.1, WP_040721569.1, WP_083893239.1, WP_083893159.1, WP_040717855.1, WP_040720368.1, WP_085997216.1, WP_040719322.1, WP_040722015.1, WP_040721109.1

Subsystem: Arginine and proline metabolism